UMP biosynthesis via de novo pathway in Koleobacter methoxysyntrophicus

Class: Pyrimidine metabolism. Proteins placed by automatic annotation (unreviewed entries).

Sub-pathway: (S)-dihydroorotate from bicarbonate
Step 1 of 3: carbamoyl-phosphate synthase (glutamine-hydrolyzing) (EC 6.3.5.5); glutaminase (EC 3.5.1.2). Genes: carA_2 (H0A61_01110, A0A8A0RK80)
  hydrogencarbonate + L-glutamine + 2 ATP + H2O = carbamoyl phosphate + L-glutamate + 2 ADP + phosphate + 2 H(+) [RHEA:18633]
  L-glutamine + H2O = L-glutamate + NH4(+) [RHEA:15889]
Step 1 of 3: carbamoyl-phosphate synthase (glutamine-hydrolyzing) (EC 6.3.5.5); carbamoyl-phosphate synthase (ammonia) (EC 6.3.4.16). Genes: carB (H0A61_01111, A0A8A0RNI1)
  hydrogencarbonate + L-glutamine + 2 ATP + H2O = carbamoyl phosphate + L-glutamate + 2 ADP + phosphate + 2 H(+) [RHEA:18633]
  hydrogencarbonate + NH4(+) + 2 ATP = carbamoyl phosphate + 2 ADP + phosphate + 2 H(+) [RHEA:18029]
Step 2 of 3: aspartate carbamoyltransferase (EC 2.1.3.2). Genes: pyrB (H0A61_01108, A0A8A0RKK8)
  carbamoyl phosphate + L-aspartate = N-carbamoyl-L-aspartate + phosphate + H(+) [RHEA:20013]
Step 3 of 3: dihydroorotase (EC 3.5.2.3). Genes: pyrC_1 (H0A61_01109, A0A8A0RLW1)
  (S)-dihydroorotate + H2O = N-carbamoyl-L-aspartate + H(+) [RHEA:24296]

Sub-pathway: orotate from (S)-dihydroorotate (NAD(+) route)
Step 1 of 1: dihydroorotate dehydrogenase (NAD(+)) (EC 1.3.1.14). Genes: pyrD (H0A61_01113, A0A8A0RME4)
  (S)-dihydroorotate + NAD(+) = orotate + NADH + H(+) [RHEA:13513]
  (S)-dihydroorotate + A = orotate + AH2 [RHEA:18073]

Sub-pathway: UMP from orotate
Step 1 of 2: orotate phosphoribosyltransferase (EC 2.4.2.10). Genes: pyrE_1 (H0A61_01115, A0A8A0RMD2)
  orotidine 5'-phosphate + diphosphate = orotate + 5-phospho-alpha-D-ribose 1-diphosphate [RHEA:10380]
Step 2 of 2: orotidine-5'-phosphate decarboxylase (EC 4.1.1.23). Genes: pyrF (H0A61_01114, A0A8A0RML9)
  orotidine 5'-phosphate + H(+) = UMP + CO2 [RHEA:11596]

Not placed at a step:
Other members. Genes: pyrK_1 (H0A61_01112, A0A8A0RMT8)
